Lipoprotein biosynthesis (diacylglyceryl transfer) in Cellvibrio japonicus Ueda107

Class: Protein modification. Proteins placed by automatic annotation (unreviewed entries).

Member: phosphatidylglycerol--prolipoprotein diacylglyceryl transferase (EC 2.5.1.145). Genes: lgt (CJA_0467, B3PIV6)
  L-cysteinyl-[prolipoprotein] + a 1,2-diacyl-sn-glycero-3-phospho-(1'-sn-glycerol) = an S-1,2-diacyl-sn-glyceryl-L-cysteinyl-[prolipoprotein] + sn-glycerol 1-phosphate + H(+) [RHEA:56712]
